Organism: Nicotiana tabacum
Source: PlantRegMap

Genes with the motif in their promoter (623):
LOC107758911, LOC107759027, LOC107759068, LOC107759231, LOC107759240, LOC107759579, LOC107759750, LOC107759858, LOC107759956, LOC107760016, LOC107760418, LOC107760463, LOC107760569, LOC107760874, LOC107760951, LOC107760998, LOC107761003, LOC107761077, LOC107761098, LOC107761165, LOC107761507, LOC107761587, LOC107761632, LOC107761734, LOC107762102,
LOC107762124, LOC107762547, LOC107762561, LOC107762602, LOC107762641, LOC107762824, LOC107762885, LOC107762996, LOC107763150, LOC107763602, LOC107763869, LOC107763956, LOC107764037, LOC107764064, LOC107764113, LOC107764282, LOC107764684, LOC107764685, LOC107764695, LOC107764770, LOC107764869, LOC107764880, LOC107765150, LOC107765168, LOC107765205,
LOC107765493, LOC107765660, LOC107765881, LOC107766003, LOC107766015, LOC107766047, LOC107766121, LOC107766135, LOC107766141, LOC107766158, LOC107766235, LOC107766247, LOC107766557, LOC107766780, LOC107766906, LOC107766943, LOC107767033, LOC107767035, LOC107767277, LOC107767737, LOC107767768, LOC107768026, LOC107768027, LOC107768119, LOC107768165,
LOC107768360, LOC107768372, LOC107768504, LOC107768564, LOC107768592, LOC107768648, LOC107768723, LOC107768831, LOC107768925, LOC107768967, LOC107768970, LOC107769001, LOC107769052, LOC107769090, LOC107769160, LOC107769235, LOC107769432, LOC107769689, LOC107769709, LOC107769710, LOC107769996, LOC107770001, LOC107770049, LOC107770183, LOC107770221,
LOC107770244, LOC107770334, LOC107770516, LOC107770635, LOC107770664, LOC107770684, LOC107770789, LOC107770819, LOC107770826, LOC107770862, LOC107770866, LOC107770881, LOC107770960, LOC107771005, LOC107771337, LOC107771364, LOC107771395, LOC107771424, LOC107771543, LOC107771610, LOC107771867, LOC107771929, LOC107772082, LOC107772086, LOC107772326,
LOC107772464, LOC107772603, LOC107773364, LOC107773402, LOC107773533, LOC107773726, LOC107773743, LOC107774003, LOC107774054, LOC107774080, LOC107774384, LOC107774439, LOC107774930, LOC107775239, LOC107775322, LOC107775359, LOC107775408, LOC107775505, LOC107775569, LOC107775628, LOC107775693, LOC107775762, LOC107775809, LOC107775964, LOC107776066,
LOC107776085, LOC107776643, LOC107776674, LOC107777041, LOC107777201, LOC107777236, LOC107777288, LOC107777723, LOC107777788, LOC107777851, LOC107777883, LOC107778008, LOC107778050, LOC107778102, LOC107778607, LOC107778686, LOC107778800, LOC107779025, LOC107779181, LOC107779225, LOC107779410, LOC107779532, LOC107779553, LOC107779656, LOC107779823,
LOC107779850, LOC107779854, LOC107779857, LOC107780631, LOC107780694, LOC107780704, LOC107780895, LOC107780933, LOC107780999, LOC107781033, LOC107781254, LOC107781371, LOC107781440, LOC107781492, LOC107781511, LOC107781592, LOC107781609, LOC107781632, LOC107781762, LOC107781956, LOC107781962, LOC107782294, LOC107782383, LOC107782464, LOC107782749,
LOC107782851, LOC107782896, LOC107783010, LOC107783029, LOC107783223, LOC107783712, LOC107783721, LOC107783789, LOC107783859, LOC107784032, LOC107784196, LOC107784263, LOC107784389, LOC107784404, LOC107784684, LOC107784838, LOC107784905, LOC107784957, LOC107784978, LOC107785017, LOC107785041, LOC107785054, LOC107785360, LOC107785593, LOC107785629,
LOC107785718, LOC107786230, LOC107786358, LOC107786365, LOC107786454, LOC107786625, LOC107786710, LOC107786758, LOC107786918, LOC107787219, LOC107787563, LOC107787662, LOC107787847, LOC107788126, LOC107788229, LOC107788248, LOC107788341, LOC107788594, LOC107788637, LOC107788644, LOC107788877, LOC107788907, LOC107789001, LOC107789125, LOC107789208,
LOC107789500, LOC107789728, LOC107789729, LOC107789841, LOC107789874, LOC107790050, LOC107790059, LOC107790092, LOC107790141, LOC107790206, LOC107790211, LOC107790284, LOC107790290, LOC107790291, LOC107790354, LOC107790450, LOC107790636, LOC107790852, LOC107791357, LOC107791402, LOC107791474, LOC107791691, LOC107791706, LOC107791817, LOC107791827,
LOC107791880, LOC107791902, LOC107791976, LOC107792078, LOC107792116, LOC107792194, LOC107792396, LOC107792487, LOC107792598, LOC107792619, LOC107792659, LOC107793062, LOC107793169, LOC107793273, LOC107793570, LOC107793606, LOC107793811, LOC107793952, LOC107793978, LOC107794186, LOC107794480, LOC107794519, LOC107794567, LOC107794680, LOC107794750,
LOC107794780, LOC107794795, LOC107794914, LOC107795059, LOC107795795, LOC107795857, LOC107795946, LOC107795970, LOC107796032, LOC107796246, LOC107796468, LOC107796689, LOC107796718, LOC107796874, LOC107797110, LOC107797167, LOC107797208, LOC107797255, LOC107797261, LOC107797402, LOC107797541, LOC107797865, LOC107797932, LOC107797953, LOC107798014,
LOC107798024, LOC107798361, LOC107798541, LOC107798588, LOC107798642, LOC107798730, LOC107798899, LOC107798952, LOC107799090, LOC107799116, LOC107799244, LOC107799336, LOC107799439, LOC107799654, LOC107799675, LOC107799852, LOC107799979, LOC107800070, LOC107800257, LOC107800267, LOC107800489, LOC107800511, LOC107800565, LOC107800686, LOC107800742,
LOC107800889, LOC107800970, LOC107801554, LOC107801728, LOC107801750, LOC107801777, LOC107801841, LOC107801956, LOC107801973, LOC107802053, LOC107802105, LOC107802253, LOC107802602, LOC107802682, LOC107802797, LOC107803278, LOC107803314, LOC107803392, LOC107803637, LOC107803725, LOC107803767, LOC107803897, LOC107804035, LOC107804178, LOC107804236,
LOC107804450, LOC107804475, LOC107804479, LOC107804816, LOC107804929, LOC107804956, LOC107805138, LOC107805181, LOC107805182, LOC107805434, LOC107805601, LOC107806268, LOC107806668, LOC107806713, LOC107806757, LOC107806815, LOC107806832, LOC107806915, LOC107806944, LOC107806952, LOC107807019, LOC107807157, LOC107807356, LOC107807935, LOC107808241,
LOC107808270, LOC107808316, LOC107808368, LOC107808369, LOC107808570, LOC107808594, LOC107808639, LOC107808669, LOC107808715, LOC107808748, LOC107808773, LOC107808800, LOC107808862, LOC107808949, LOC107809012, LOC107809059, LOC107809083, LOC107809307, LOC107809369, LOC107809679, LOC107809895, LOC107809983, LOC107810014, LOC107810398, LOC107810534,
LOC107810744, LOC107810772, LOC107810784, LOC107810787, LOC107810864, LOC107810923, LOC107810951, LOC107810959, LOC107810969, LOC107810982, LOC107811085, LOC107811094, LOC107811135, LOC107811147, LOC107811156, LOC107811170, LOC107811292, LOC107811329, LOC107811370, LOC107811375, LOC107811499, LOC107811554, LOC107811656, LOC107811660, LOC107811760,
LOC107811846, LOC107812098, LOC107812192, LOC107812495, LOC107812557, LOC107812577, LOC107812945, LOC107812963, LOC107813088, LOC107813113, LOC107813628, LOC107813724, LOC107813922, LOC107813954, LOC107814378, LOC107814619, LOC107814667, LOC107814670, LOC107815039, LOC107815060, LOC107815084, LOC107815247, LOC107816022, LOC107816159, LOC107816213,
LOC107816394, LOC107816689, LOC107816874, LOC107817035, LOC107817161, LOC107817185, LOC107817378, LOC107817479, LOC107817557, LOC107817664, LOC107817675, LOC107817725, LOC107817785, LOC107817915, LOC107817970, LOC107817985, LOC107818029, LOC107818362, LOC107818381, LOC107818677, LOC107818742, LOC107818755, LOC107819076, LOC107819129, LOC107819200,
LOC107819341, LOC107819514, LOC107819569, LOC107819611, LOC107819617, LOC107819926, LOC107820152, LOC107820229, LOC107820374, LOC107820422, LOC107820447, LOC107820618, LOC107820700, LOC107820727, LOC107820740, LOC107821060, LOC107821093, LOC107821223, LOC107821303, LOC107821446, LOC107821515, LOC107821710, LOC107821826, LOC107821909, LOC107822010,
LOC107822055, LOC107822057, LOC107822187, LOC107822433, LOC107822708, LOC107822871, LOC107822899, LOC107822931, LOC107822962, LOC107823120, LOC107823217, LOC107823267, LOC107823291, LOC107823332, LOC107823382, LOC107823567, LOC107823634, LOC107823668, LOC107823764, LOC107824009, LOC107824296, LOC107824371, LOC107824398, LOC107824537, LOC107824596,
LOC107824762, LOC107824888, LOC107825011, LOC107825069, LOC107825218, LOC107825785, LOC107825791, LOC107826358, LOC107826372, LOC107826562, LOC107826587, LOC107826745, LOC107826843, LOC107826878, LOC107826954, LOC107827063, LOC107827423, LOC107827430, LOC107827824, LOC107827947, LOC107828016, LOC107828092, LOC107828481, LOC107828522, LOC107828580,
LOC107828932, LOC107829206, LOC107829251, LOC107829457, LOC107829532, LOC107829613, LOC107829763, LOC107829878, LOC107830026, LOC107830066, LOC107830135, LOC107830381, LOC107830417, LOC107830591, LOC107830634, LOC107830671, LOC107830705, LOC107830769, LOC107830945, LOC107831065, LOC107831490, LOC107831618, LOC107831929, LOC107832041, LOC107832048,
LOC107832063, LOC107832243, LOC107832551, LOC107832552, LOC107832556, LOC107832607, nad5, orf104, orf129a, orf129d, orf151, petB, psbH, psbN, TRNAD-GUC, TRNAF-GAA, TRNAK-CUU, TRNAK-UUU, TRNAM-CAU, TRNAR-ACG, TRNAR-CCG, TRNAR-UCG, TRNAT-UGU

Regulon: LOC107831029 targets
